Organism: Micromonospora krabiensis. Proteins placed by automatic annotation (unreviewed entries).

Sub-pathway: chorismate from D-erythrose 4-phosphate and phosphoenolpyruvate
Step 1 of 7: 3-deoxy-7-phosphoheptulonate synthase (EC 2.5.1.54). Genes: GA0070620_5594 (A0A1C3NBM6), GA0070620_6092 (A0A1C3ND28)
  D-erythrose 4-phosphate + phosphoenolpyruvate + H2O = 7-phospho-2-dehydro-3-deoxy-D-arabino-heptonate + phosphate [RHEA:14717]
Step 2 of 7: 3-dehydroquinate synthase (EC 4.2.3.4). Genes: aroB (GA0070620_2109, A0A1C3N227)
  7-phospho-2-dehydro-3-deoxy-D-arabino-heptonate = 3-dehydroquinate + phosphate [RHEA:21968]
Step 3 of 7: 3-dehydroquinate dehydratase (EC 4.2.1.10). Genes: aroQ (GA0070620_2108, A0A1C3N216)
  3-dehydroquinate = 3-dehydroshikimate + H2O [RHEA:21096]
Step 5 of 7: shikimate kinase (EC 2.7.1.71). Genes: aroK (GA0070620_2110, A0A1C3N229)
  shikimate + ATP = 3-phosphoshikimate + ADP + H(+) [RHEA:13121]
Step 6 of 7: 3-phosphoshikimate 1-carboxyvinyltransferase (EC 2.5.1.19). Genes: aroA (GA0070620_5389, A0A1C3NB54)
  3-phosphoshikimate + phosphoenolpyruvate = 5-O-(1-carboxyvinyl)-3-phosphoshikimate + phosphate [RHEA:21256]
Step 7 of 7: chorismate synthase (EC 4.2.3.5). Genes: aroC (GA0070620_2111, A0A1C3N217)
  5-O-(1-carboxyvinyl)-3-phosphoshikimate = chorismate + phosphate [RHEA:21020]

Pathway: chorismate biosynthesis (metabolic intermediate biosynthesis) in Micromonospora krabiensis.
